1965230.3 (emmamglass/ProbioticsAndWomensHealth): Lysine biosynthesis
Organism: Saezia sanguinis
10 reactions and 16 genes.
The model file names no subsystems; reactions are grouped by the subsystem or pathway that their identifiers have in BiGG, VMH, KEGG or MetaCyc, so a group may be only a fragment of its pathway.
The model names genes by KEGG entries, such as hyb:Q5W_10925. These are probably homologs, not this organism's own genes.

1. N-Succinyl-L-2,6-Diaminoheptanedioate:2-Oxoglutarate Amino-Transferase, EC 2.6.1.17
   N-Succinyl-L-2,6-diaminopimelate + 2-Oxoglutarate <-> N-Succinyl-L-2-amino-6-oxopimelate + L-Glutamate  (cytosol)
   Genes: hyb:Q5W_10925 or mela:C6568_14350 or bmar:HF888_12755

2. 2-Aminoadipic Aminotransferase, EC 2.6.1.39
   L-2-Aminoadipate + 2-Oxoglutarate <-> L-Glutamate + 2-Oxoadipate  (cytosol)
   Genes: ctm:Cabther_A1999 or lih:L63ED372_00030

3. Succinyl-Coa:2,3,4,5-Tetrahydropyridine-2,6-Dicarboxylate N-Succinyltransferase, EC 2.3.1.117
   H2O + Succinyl-CoA + tetrahydrodipicolinate <-> N-Succinyl-L-2-amino-6-oxopimelate + CoA  (cytosol)
   Genes: simp:C6571_16140

4. (S)-2,3,4,5-tetrahydropyridine-2,6-dicarboxylate:NAD(P)+ oxidoreductase, EC 1.3.1.26
   tetrahydrodipicolinate + NAD <-> Dihydrodipicolinate + NADH + H+  (cytosol)
   Genes: cke:B5M06_06285

5. (S)-2,3,4,5-tetrahydropyridine-2,6-dicarboxylate:NAD(P)+ oxidoreductase, EC 1.3.1.26
   NADP + tetrahydrodipicolinate <-> NADPH + H+ + Dihydrodipicolinate  (cytosol)
   Genes: cke:B5M06_06285

6. N-Succinyl-LL-2,6-diaminoheptanedioate amidohydrolase, EC 3.5.1.18
   N-Succinyl-L-2,6-diaminopimelate + H2O <-> Succinate + LL-2,6-Diaminopimelate  (cytosol)
   Genes: tin:Tint_1749 or htq:FRZ44_49930 or soi:I872_08360

7. DAPE, EC 5.1.1.7
   LL-2,6-Diaminopimelate <-> meso-2,6-Diaminopimelate  (cytosol)
   Genes: pna:Pnap_3435

8. DAP-decarboxylase, EC 4.1.1.20
   H+ + meso-2,6-Diaminopimelate -> L-Lysine + CO2  (cytosol)
   Genes: lch:Lcho_3410

9. Udp-N-Acetylmuramoyl-L-Alanyl-D-Glutamate:(L)-Meso-2,6-Diaminoheptanedioate Gamma-Ligase (Adp-Forming), EC 6.3.2.13
   ATP + meso-2,6-Diaminopimelate + UDP-N-acetylmuramoyl-L-alanyl-D-glutamate -> UDP-N-acetylmuramoyl-L-alanyl-D-gamma-glutamyl-meso-2-6-diaminopimelate + ADP + Phosphate + H+  (cytosol)
   Genes: melm:C7H73_04175

10. UDP-N-acetylmuramoyl-L-alanyl-D-glutamyl-meso-2,6-diaminopimeloyl-D-alanyl-D-alanine synthetase, EC 6.3.2.10, 6.3.2.15
   Ala-Ala + UDP-N-acetylmuramoyl-L-alanyl-D-gamma-glutamyl-meso-2-6-diaminopimelate + ATP <-> UDP-N-acetylmuramoyl-L-alanyl-D-glutamyl-6-carboxy-L-lysyl-D-alanyl- D-alanine + ADP + Phosphate + H+  (cytosol)
   Genes: halk:CUU95_12670 or hmo:HM1_1592 or net:Neut_0908 or melm:C7H73_04175

Genes: halk:CUU95_12670, hmo:HM1_1592, net:Neut_0908, melm:C7H73_04175, hyb:Q5W_10925, mela:C6568_14350, bmar:HF888_12755, pna:Pnap_3435, ctm:Cabther_A1999, lih:L63ED372_00030, cke:B5M06_06285, lch:Lcho_3410, simp:C6571_16140, tin:Tint_1749, htq:FRZ44_49930, soi:I872_08360